Organism: Pseudomonas batumici. Proteins placed by automatic annotation (unreviewed entries).

Sub-pathway: (S)-allantoin from urate
Step 3 of 3: 2-oxo-4-hydroxy-4-carboxy-5-ureidoimidazoline decarboxylase (EC 4.1.1.97). Genes: UCMB321_1946 (A0A0C2IHJ4)
  5-hydroxy-2-oxo-4-ureido-2,5-dihydro-1H-imidazole-5-carboxylate + H(+) = (S)-allantoin + CO2 [RHEA:26301]

Pathway: urate degradation (purine metabolism) in Pseudomonas batumici.
